Pathway: Butanoate metabolism - Anoxybacteroides amylolyticum
KEGG pathway aamy00650
Organism: Anoxybacteroides amylolyticum (Prokaryotes > Bacteria > Bacilli > Anoxybacteroides)
The steps and any description are KEGG's general ones. This genome's genes are matched to them by orthology.
Class: Metabolism > Carbohydrate metabolism

Reactions:
- Acetyl-CoA <=> Acetoacetyl-CoA. 2 Acetyl-CoA <=> CoA + Acetoacetyl-CoA (R00238, EC 2.3.1.9). Catalysed by acetyl-CoA C-acetyltransferase: GFC30_331.
- (S)-3-Hydroxy-3-methylglutaryl-CoA => Acetoacetate + Acetyl-CoA. (S)-3-Hydroxy-3-methylglutaryl-CoA <=> Acetyl-CoA + Acetoacetate (R01360, EC 4.1.3.4). Catalysed by hydroxymethylglutaryl-CoA lyase: yngG (GFC30_1897).
- 4-Aminobutanoate <=> Succinate semialdehyde. 4-Aminobutanoate + 2-Oxoglutarate <=> Succinate semialdehyde + L-Glutamate (R01648, EC 2.6.1.19). Catalysed by 4-aminobutyrate aminotransferase / (S)-3-amino-2-methylpropionate transaminase / 5-aminovalerate transaminase: gabT (GFC30_2776).
- Acetoacetyl-CoA <=> Acetoacetate. Acetoacetyl-CoA + Acetate <=> Acetoacetate + Acetyl-CoA (R01359, EC 2.8.3.8). Catalysed by acetate CoA/acetoacetate CoA-transferase alpha subunit: GFC30_1855; acetate CoA/acetoacetate CoA-transferase beta subunit: GFC30_1856.
- Acetoacetate => Acetoacetyl-CoA. ATP + Acetoacetate + CoA <=> AMP + Diphosphate + Acetoacetyl-CoA (R01357, EC 6.2.1.16). Catalysed by acetoacetyl-CoA synthetase: GFC30_1795.
- Succinate <=> Fumarate. Quinone + Succinate <=> Hydroquinone + Fumarate (R02164, EC 1.3.5.1). Catalysed by succinate dehydrogenase flavoprotein subunit: sdhA (GFC30_2938); succinate dehydrogenase iron-sulfur subunit: GFC30_2937; succinate dehydrogenase cytochrome b subunit: sdhC (GFC30_2939).
- Pyruvate => Acetyl-CoA. Acetyl-CoA + Formate <=> CoA + Pyruvate (R00212, EC 2.3.1.54). Catalysed by formate C-acetyltransferase: pflB (GFC30_275).
- Pyruvate => (S)-2-Acetolactate. (S)-2-Acetolactate + CO2 <=> 2 Pyruvate (R00226, EC 2.2.1.6). Catalysed by acetolactate synthase I/II/III large subunit: ilvB (GFC30_2926); acetolactate synthase I/III small subunit: ilvN (GFC30_2925).
- Pyruvate => Acetyl-CoA. 2 Reduced ferredoxin + Acetyl-CoA + CO2 + 2 H+ <=> 2 Oxidized ferredoxin + Pyruvate + CoA (R01196, EC 1.2.7.11). Catalysed by 2-oxoglutarate/2-oxoacid ferredoxin oxidoreductase subunit alpha: GFC30_1597; 2-oxoglutarate/2-oxoacid ferredoxin oxidoreductase subunit beta: GFC30_1598.
- Butanal => Butanoyl-CoA. Butanal + CoA + NAD+ <=> Butanoyl-CoA + NADH + H+ (R01172, EC 1.2.1.10). Catalysed by acetaldehyde dehydrogenase / alcohol dehydrogenase: GFC30_272.
- Butanoyl-CoA <=> Butanoylphosphate. Butanoyl-CoA + Orthophosphate <=> CoA + Butanoylphosphate (R01174, EC 2.3.1.19). Catalysed by phosphate butyryltransferase: ptb (GFC30_2571).
- Butanoyl-CoA => Crotonoyl-CoA. Butanoyl-CoA + FAD <=> FADH2 + Crotonoyl-CoA (R01175, EC 1.3.8.1). Catalysed by butyryl-CoA dehydrogenase: GFC30_334.
- Butanoyl-CoA <=> Butanoic acid. Butanoyl-CoA + Acetate <=> Butanoic acid + Acetyl-CoA (R01179, EC 2.8.3.8). Catalysed by acetate CoA/acetoacetate CoA-transferase alpha subunit: GFC30_1855; acetate CoA/acetoacetate CoA-transferase beta subunit: GFC30_1856.
- Butanoic acid <=> Butanoylphosphate. ATP + Butanoic acid <=> ADP + Butanoylphosphate (R01688, EC 2.7.2.7). Catalysed by butyrate kinase: buk (GFC30_2569).
- Crotonoyl-CoA <=> (S)-3-Hydroxybutanoyl-CoA. (S)-3-Hydroxybutanoyl-CoA <=> Crotonoyl-CoA + H2O (R03026, EC 4.2.1.150, 4.2.1.17). Catalysed by enoyl-CoA hydratase: GFC30_1763; short-chain-enoyl-CoA hydratase: GFC30_1898.
- (S)-3-Hydroxybutanoyl-CoA <=> Acetoacetyl-CoA. (S)-3-Hydroxybutanoyl-CoA + NAD+ <=> Acetoacetyl-CoA + NADH + H+ (R01975, EC 1.1.1.35). Catalysed by 3-hydroxyacyl-CoA dehydrogenase: GFC30_603.
- (S)-3-Hydroxybutanoyl-CoA <=> Acetoacetyl-CoA. (S)-3-Hydroxybutanoyl-CoA + NADP+ <=> Acetoacetyl-CoA + NADPH + H+ (R01976, EC 1.1.1.157). Catalysed by 3-hydroxybutyryl-CoA dehydrogenase: GFC30_1613, GFC30_1766, GFC30_332.

Other genes on the map:
- GFC30_3045: maoC like domain protein
